# Atg16l2
Organism: Mus musculus (translated from human by orthology)
Evidence: text mining, prediction, high-throughput screens or automatic expansion of pathway diagrams; not curated as such by hand
Identifier: Q6KAU8
Protein name: Protein Atg16l2

Text-mined or predicted regulation:
Transcription factors without a cited paper, each regulates transcription of Atg16l2: Cebpa, Ctcf, E2f4, Egr1, Esr1, Ets1, Gata3, Hnf4a, Stat1, Tfap2c, Tp53, Vdr, Znf263 [PAZAR, DoRothEA confidence D]; Creb3l1, E2f6, Hbp1, Klf13, Klf5, Klf9, Maf, Maz, Mbd3, Mxi1, Mycn, Six5, Srebf1, Tfdp1, Zbtb33, Zeb1, Zhx1, Zkscan1 [ReMap, DoRothEA confidence D]; E2f1 [ENCODE-proximal, PAZAR, ReMap, DoRothEA confidence B]; E2f2 [RegNetwork, TRED, DoRothEA confidence D]; Spi1 [ENCODE-proximal]; Tcf3 [ARACNe-GTEx, ReMap, DoRothEA confidence C]; Zfx [JASPAR, ReMap, DoRothEA confidence C]